EMBL GEMs Steroidobacter denitrificans DSM 18526: Murein Biosynthesis
Organism: Steroidobacter denitrificans DSM 18526
12 reactions and 9 genes.
The model file names no subsystems; reactions are grouped by the subsystem or pathway that their identifiers have in BiGG, VMH, KEGG or MetaCyc, so a group may be only a fragment of its pathway.

reaction | equation | compartment | EC | gene rule | PMID
Murein D,D-carboxypeptidase (murein5p3p) (periplasm) | H2O + Two linked disacharide pentapeptide and tripeptide murein units (uncrosslinked, middle of chain) => D-Alanine + Two linked disacharide tetrapeptide and tripeptide murein units (uncrosslinked, middle of chain) | periplasm | 3.4.16.4 | WP_066917942.1 or WP_066919788.1 or WP_083536507.1 | -
Murein L,D-carboxypeptidase (murein4p3p) (periplasm) | H2O + Two linked disacharide tetrapeptide and tripeptide murein units (uncrosslinked, middle of chain) => D-Alanine + Two linked disacharide tripeptide murein units (uncrosslinked, middle of chain) | periplasm | 3.4.17.13 | - | -
Murein polymerizing transglycosylase | 2 Undecaprenyl-diphospho-N-acetylmuramoyl-(N-acetylglucosamine)-L-ala-D-glu-meso-2,6-diaminopimeloyl-D-ala-D-ala [cytosol] => 2 H+ [cytosol] + 2 Undecaprenyl diphosphate [cytosol] + Two linked disacharide pentapeptide murein units (uncrosslinked, middle of chain) [periplasm] | several | - | WP_066922192.1 or WP_066922235.1 or WP_066922535.1 or (WP_066921255.1 and WP_066922192.1) or (WP_066921255.1 and WP_066922235.1) or (WP_066921255.1 and WP_066922535.1) | -
Murein crosslinking transpeptidase 1A:(A2pm->D-ala) (periplasm) | Two linked disacharide pentapeptide murein units (uncrosslinked, middle of chain) => D-Alanine + Two disacharide linked murein units, pentapeptide crosslinked tetrapeptide (A2pm->D-ala) (middle of chain) | periplasm | - | WP_066919669.1 or WP_066922235.1 or WP_066922535.1 or WP_066922678.1 | -
Murein D,D-carboxypeptidase (murein5px4p) (periplasm) | H2O + Two disacharide linked murein units, pentapeptide crosslinked tetrapeptide (A2pm->D-ala) (middle of chain) => D-Alanine + Two disacharide linked murein units, tetrapeptide corsslinked tetrapeptide (A2pm->D-ala) (middle of chain) | periplasm | 3.4.16.4 | WP_066917942.1 or WP_066919788.1 or WP_083536507.1 | -
Murein crosslinking transpeptidase 1B:(A2pm->A2pm) (periplasm) | Two linked disacharide pentapeptide murein units (uncrosslinked, middle of chain) => D-Alanyl-D-alanine + Two disacharide linked murein units, pentapeptide corsslinked tripeptide (A2pm->A2pm) (middle of chain) | periplasm | - | WP_066922235.1 or WP_066922535.1 | -
Murein D,D-carboxypeptidase (murein5p5p) (periplasm) | H2O + Two linked disacharide pentapeptide murein units (uncrosslinked, middle of chain) => D-Alanine + Two linked disacharide pentapeptide and tetrapeptide murein units (uncrosslinked, middle of chain) | periplasm | 3.4.16.4 | WP_066917942.1 or WP_066919788.1 or WP_083536507.1 | -
Murein D,D-carboxypeptidase (murein5p4p) (periplasm) | H2O + Two linked disacharide pentapeptide and tetrapeptide murein units (uncrosslinked, middle of chain) => D-Alanine + Two linked disacharide tetrapeptide murein units (uncrosslinked, middle of chain) | periplasm | 3.4.16.4 | WP_066917942.1 or WP_066919788.1 or WP_083536507.1 | -
Murein L,D-carboxypeptidase (murein4p4p) (periplasm) | H2O + Two linked disacharide tetrapeptide murein units (uncrosslinked, middle of chain) => D-Alanine + Two linked disacharide tetrapeptide and tripeptide murein units (uncrosslinked, middle of chain) | periplasm | 3.4.17.13 | - | -
Murein polymerizing transglycosylase 2 (three linked units) | Undecaprenyl-diphospho-N-acetylmuramoyl-(N-acetylglucosamine)-L-ala-D-glu-meso-2,6-diaminopimeloyl-D-ala-D-ala [cytosol] + Two linked disacharide pentapeptide murein units (uncrosslinked, middle of chain) [periplasm] => H+ [cytosol] + Undecaprenyl diphosphate [cytosol] + Three linked disacharide pentapeptide murein units (uncrosslinked, middle of chain) [periplasm] | several | - | WP_066922192.1 or WP_066922235.1 or WP_066922535.1 or (WP_066921255.1 and WP_066922192.1) or (WP_066921255.1 and WP_066922235.1) or (WP_066921255.1 and WP_066922535.1) | -
Murein crosslinking transpeptidase 1A:(A2pm->D-ala) (periplasm) | Three linked disacharide pentapeptide murein units (uncrosslinked, middle of chain) => 2 D-Alanine + Three disacharide linked murein units (pentapeptide crosslinked tetrapeptide (A2pm->D-ala) tetrapeptide corsslinked tetrapeptide (A2pm->D-ala)) (middle of chain) | periplasm | - | WP_066919669.1 or WP_066922235.1 or WP_066922535.1 or WP_066922678.1 | -
Murein D,D-carboxypeptidase (murein5px4px4p) (periplasm) | H2O + Three disacharide linked murein units (pentapeptide crosslinked tetrapeptide (A2pm->D-ala) tetrapeptide corsslinked tetrapeptide (A2pm->D-ala)) (middle of chain) => D-Alanine + Three disacharide linked murein units (tetrapeptide crosslinked tetrapeptide (A2pm->D-ala) & tetrapeptide corsslinked tetrapeptide (A2pm->D-ala)) (middle of chain) | periplasm | 3.4.16.4 | WP_066917942.1 or WP_066919788.1 or WP_083536507.1 | -

Genes: WP_066919669.1, WP_066922235.1, WP_066922535.1, WP_066922678.1, WP_066917942.1, WP_066919788.1, WP_083536507.1, WP_066922192.1, WP_066921255.1